Tyrosine metabolism - Uruburuella suis
KEGG pathway usu00350
Organism: Uruburuella suis (Prokaryotes > Bacteria > Betaproteobacteria > Uruburuella)
Derived from the reference map by orthology, which does not show that the pathway is active here.
Class: Metabolism > Amino acid metabolism

Reactions
L-Tyrosine <=> 3-(4-Hydroxyphenyl)pyruvate. L-Tyrosine + 2-Oxoglutarate <=> 3-(4-Hydroxyphenyl)pyruvate + L-Glutamate (R00734, EC 2.6.1.1, 2.6.1.57, 2.6.1.9). Catalysed by aspartate aminotransferase: LVJ78_06665; histidinol-phosphate aminotransferase: hisC (LVJ78_09920); aromatic-amino-acid transaminase: LVJ78_08495.
5-Carboxymethyl-2-hydroxymuconate <=> 5-Carboxy-2-oxohept-3-enedioate (R04379, EC 5.3.3.10). Catalysed by 5-carboxymethyl-2-hydroxymuconate isomerase: LVJ78_02450.
4-Hydroxyphenylacetate => 3,4-Dihydroxyphenylacetate. 4-Hydroxyphenylacetate + Oxygen + NADH + H+ <=> 3,4-Dihydroxyphenylacetate + NAD+ + H2O (R02698, EC 1.14.14.9). Catalysed by flavin reductase (NADH): hpaC (LVJ78_01785).
4-Hydroxyphenylacetaldehyde => 4-Hydroxyphenylethanol. 4-Hydroxyphenylethanol + NAD+ <=> 4-Hydroxyphenylacetaldehyde + NADH + H+ (R04304, EC 1.1.1.90). Catalysed by aryl-alcohol dehydrogenase: LVJ78_07330.
Succinate semialdehyde => Succinate. Succinate semialdehyde + NAD+ + H2O <=> Succinate + NADH + H+ (R00713, EC 1.2.1.16). Catalysed by succinate-semialdehyde dehydrogenase / glutarate-semialdehyde dehydrogenase: LVJ78_04400.
Succinate semialdehyde => Succinate. Succinate semialdehyde + NADP+ + H2O <=> Succinate + NADPH + H+ (R00714, EC 1.2.1.16, 1.2.1.79). Catalysed by succinate-semialdehyde dehydrogenase / glutarate-semialdehyde dehydrogenase: LVJ78_04400.
3-Hydroxyphenylacetate => 3,4-Dihydroxyphenylacetate. 3-Hydroxyphenylacetate + Oxygen + NADH + H+ <=> 3,4-Dihydroxyphenylacetate + NAD+ + H2O (R03299, EC 1.14.14.9). Catalysed by flavin reductase (NADH): hpaC.
3,4-Dihydroxyphenylethyleneglycol <=> 3,4-Dihydroxymandelaldehyde. 3,4-Dihydroxyphenylethyleneglycol + NAD+ <=> 3,4-Dihydroxymandelaldehyde + NADH + H+ (R04880, EC 1.1.1.1). Catalysed by S-(hydroxymethyl)glutathione dehydrogenase / alcohol dehydrogenase: LVJ78_07115; acetaldehyde dehydrogenase / alcohol dehydrogenase: adhE (LVJ78_02475); alcohol dehydrogenase, propanol-preferring: adhP (LVJ78_07135).
